Type IV secretion system in Cryobacterium arcticum PAMC 27867

Genome GCF_001679725.1 (Actinomycetota); 2 of 18 orthologous groups present.

- VirB4, Type IV secretion system ATPase VirB4 (COG3451): PA27867_RS19620 (WP_157109394.1, 511 aa), PA27867_RS19835 (WP_066600696.1, 551 aa)
- VirD4, Type IV secretion/DNA transfer system ATPase VirD4/TraG/TraD (COG3505): PA27867_RS19630 (WP_066600559.1, 577 aa), PA27867_RS19840 (WP_236900951.1, 573 aa)
Not found in this genome: VirB1 (COG6031), VirB2 (COG3838), VirB3 (COG3702), VirB5 (COG6032), VirB6 (COG3704), VirB7 (COG6033), VirB8 (COG3736), VirB9 (COG3504), VirB10 (COG2948), VirB11 (COG0630), VirD2 (COG3843), VirJ (COG3946), TraF (COG4959), TrbD (COG5268), TrbF (COG3701), TrbL (COG3846)
